Histidine metabolism in Aeribacillus pallidus 8m3
Subsystem of EMBL GEMs Aeribacillus pallidus 8m3, a genome-scale metabolic model of Aeribacillus pallidus 8m3. It holds 7 reactions and 9 genes.
The model file names no subsystems; reactions are grouped by the subsystem or pathway that their identifiers have in BiGG, VMH, KEGG or MetaCyc, so a group may be only a fragment of its pathway.

1. Allantoate amidinohydrolase  reversible (ALLTAHr), EC 3.5.3.4
   Allantoate + H2O <-> (-)-Ureidoglycolate + Urea  (cytosol)
   Genes: WP_063386899.1

2. Histidinol-phosphatase (HISTP), EC 3.1.3.15
   H2O + L-Histidinol phosphate -> L-Histidinol + Phosphate  (cytosol)
   Genes: WP_063387365.1 or WP_063388377.1 or WP_063389386.1

3. Histidinol dehydrogenase (HISTD), EC 1.1.1.23
   H2O + L-Histidinol + 2 NAD+ -> 3 H+ + L-Histidine + 2 NADH  (cytosol)
   Genes: WP_063389172.1

4. 1-(5-phosphoribosyl)-5-[(5-phosphoribosylamino)methylideneamino)imidazole-4-carboxamide isomerase (PRMICI), EC 5.3.1.16
   1-(5-Phosphoribosyl)-5-[(5-phosphoribosylamino)methylideneamino]imidazole-4-carboxamide <-> 5-[(5-phospho-1-deoxyribulos-1-ylamino)methylideneamino]-1-(5-phosphoribosyl)imidazole-4-carboxamide  (cytosol)
   Genes: WP_063389169.1

5. Phosphoribosylpyrophosphate synthetase (PRPPS), EC 2.7.6.1
   ATP + Alpha-D-Ribose 5-phosphate <-> AMP + H+ + 5-Phospho-alpha-D-ribose 1-diphosphate  (cytosol)
   Genes: WP_063387580.1

6. ATP phosphoribosyltransferase (ATPPRT), EC 2.4.2.17
   ATP + 5-Phospho-alpha-D-ribose 1-diphosphate -> Diphosphate + 1-(5-Phosphoribosyl)-ATP  (cytosol)
   Genes: WP_063389289.1

7. Phosphoribosyl-ATP pyrophosphatase (PRATPP), EC 3.6.1.31
   H2O + 1-(5-Phosphoribosyl)-ATP -> H+ + Diphosphate + 1-(5-Phosphoribosyl)-AMP  (cytosol)
   Genes: WP_063389167.1

Genes: WP_063386899.1, WP_063389289.1, WP_063389172.1, WP_063387365.1, WP_063388377.1, WP_063389386.1, WP_063389167.1, WP_063389169.1, WP_063387580.1